Organism: Mycobacterium marinum M. Proteins placed by automatic annotation (unreviewed entries).

Sub-pathway: selenocysteinyl-tRNA(Sec) from L-seryl-tRNA(Sec) (bacterial route)
Step 1 of 1: L-seryl-tRNA(Sec) selenium transferase (EC 2.9.1.1). Genes: selA (MMAR_5190, B2HK98)
  L-seryl-tRNA(Sec) + selenophosphate + H(+) = L-selenocysteinyl-tRNA(Sec) + phosphate [RHEA:22728]

Pathway: selenocysteinyl-tRNA(Sec) biosynthesis (aminoacyl-trna biosynthesis) in Mycobacterium marinum M.
